# Phosphonate and phosphinate metabolism - Paenibacillus kribbensis
KEGG pathway pkb00440
Organism: Paenibacillus kribbensis (Prokaryotes > Bacteria > Bacilli > Paenibacillus)
Projected from a reference pathway through KEGG orthologs, so not all of it need apply to this organism.
Class: Metabolism > Metabolism of other amino acids

Natural products containing carbon-phosphorous bonds, so-called C-P compounds, are derivatives of phosphonate and phosphinate with substitution of alkyl group for hydrogen of phosphorus-hydrogen bonds. C-P compounds have been found in many organisms, but only protists and bacteria, mostly Actinobacteria, have biosynthetic capacity. A common reaction in the biosynthetic pathway is C-P bond forming reaction from phosphoenolpyruvate (PEP) to phosphonopyruvate (PnPy) catalyzed by PEP phosphomutase. 2-Aminoethylphosphonate (AEP) is the most abundant C-P compound in the natural world. AEP derivatives include phosphonoprotein, phosphonoglycan, and phosphonolipid. Other known C-P compounds are bioactive substances used in medicine (antibiotics) and agriculture (herbicide) such as fosfomycin, FR-33289, rhizocticin, and bialaphos.

## Reactions
  Phosphoenolpyruvate <=> 3-Phosphonopyruvate (R00661, EC 5.4.2.9). Catalysed by phosphoenolpyruvate phosphomutase: B4V02_16725, B4V02_00175.
  3-Phosphonopyruvate => Phosphonoacetaldehyde. 3-Phosphonopyruvate <=> Phosphonoacetaldehyde + CO2 (R04053, EC 4.1.1.82). Catalysed by phosphonopyruvate decarboxylase: B4V02_00180, B4V02_16730.
  Phosphonoacetaldehyde => Acetaldehyde. Phosphonoacetaldehyde + H2O <=> Acetaldehyde + Orthophosphate (R00747, EC 3.11.1.1). Catalysed by phosphonoacetaldehyde hydrolase: B4V02_22675.
  alpha-D-Ribose 1,2-cyclic phosphate 5-phosphate => D-Ribose 1,5-bisphosphate. alpha-D-Ribose 1,2-cyclic phosphate 5-phosphate + H2O <=> D-Ribose 1,5-bisphosphate (R10205, EC 3.1.4.55). Catalysed by phosphoribosyl 1,2-cyclic phosphate phosphodiesterase: B4V02_18485.
  2-Aminoethylphosphonate => Phosphonoacetaldehyde. 2-Aminoethylphosphonate + Pyruvate <=> Phosphonoacetaldehyde + L-Alanine (R04152, EC 2.6.1.37). Catalysed by 2-aminoethylphosphonate-pyruvate transaminase: B4V02_16740, B4V02_00185.
